DNA replication in Verticillium nonalfalfae

Class: Genetic information processing. Proteins placed by automatic annotation (unreviewed entries).

Member: ribonucleoside-diphosphate reductase (EC 1.17.4.1). Genes: RNR1 (D7B24_003614, A0A3M9YGL5)
  a 2'-deoxyribonucleoside 5'-diphosphate + [thioredoxin]-disulfide + H2O = a ribonucleoside 5'-diphosphate + [thioredoxin]-dithiol [RHEA:23252]
